UMP biosynthesis via de novo pathway in Companilactobacillus nantensis DSM 16982

Class: Pyrimidine metabolism. Proteins placed by automatic annotation (unreviewed entries).

Sub-pathway: (S)-dihydroorotate from bicarbonate
Step 1 of 3: carbamoyl-phosphate synthase (glutamine-hydrolyzing) (EC 6.3.5.5); glutaminase (EC 3.5.1.2). Genes: carA (FD31_GL001726, A0A0R1WA34)
  hydrogencarbonate + L-glutamine + 2 ATP + H2O = carbamoyl phosphate + L-glutamate + 2 ADP + phosphate + 2 H(+) [RHEA:18633]
  L-glutamine + H2O = L-glutamate + NH4(+) [RHEA:15889]
Step 1 of 3: carbamoyl-phosphate synthase (glutamine-hydrolyzing) (EC 6.3.5.5); carbamoyl-phosphate synthase (ammonia) (EC 6.3.4.16). Genes: carB (FD31_GL001725, A0A0R1WIC7)
  hydrogencarbonate + L-glutamine + 2 ATP + H2O = carbamoyl phosphate + L-glutamate + 2 ADP + phosphate + 2 H(+) [RHEA:18633]
  hydrogencarbonate + NH4(+) + 2 ATP = carbamoyl phosphate + 2 ADP + phosphate + 2 H(+) [RHEA:18029]
Step 2 of 3: aspartate carbamoyltransferase (EC 2.1.3.2). Genes: pyrB (FD31_GL001560, A0A0R1WSR5)
  carbamoyl phosphate + L-aspartate = N-carbamoyl-L-aspartate + phosphate + H(+) [RHEA:20013]
Step 3 of 3: dihydroorotase (EC 3.5.2.3). Genes: pyrC (FD31_GL001561, A0A0R1WK81)
  (S)-dihydroorotate + H2O = N-carbamoyl-L-aspartate + H(+) [RHEA:24296]

Sub-pathway: UMP from orotate
Step 1 of 2: orotate phosphoribosyltransferase (EC 2.4.2.10). Genes: pyrE (FD31_GL001563, A0A0R1WR75)
  orotidine 5'-phosphate + diphosphate = orotate + 5-phospho-alpha-D-ribose 1-diphosphate [RHEA:10380]
Step 2 of 2: orotidine-5'-phosphate decarboxylase (EC 4.1.1.23). Genes: pyrF (FD31_GL001562, A0A0R1WK29)
  orotidine 5'-phosphate + H(+) = UMP + CO2 [RHEA:11596]
